EMBL GEMs Bacillus aidingensis DSM 18341: Alternate Carbon Metabolism
Organism: Bacillus aidingensis DSM 18341
112 reactions and 111 genes.
The model file names no subsystems; reactions are grouped by the subsystem or pathway that their identifiers have in BiGG, VMH, KEGG or MetaCyc, so a group may be only a fragment of its pathway.

reaction | equation | compartment | EC | gene rule | PMID
2DGLCNRx: 2-dehydro-D-gluconate reductase (NADH) | H+ + NADH + 2-Dehydro-D-gluconate -> D-Gluconate + NAD+ | cytosol | - | WP_026699593.1 | -
5DGLCNR: 5-dehydro-D-gluconate reductase | 5-Dehydro-D-gluconate + H+ + NADPH <-> D-Gluconate + NADP+ | cytosol | 1.1.1.69 | WP_026702514.1 or WP_026702604.1 | -
GNK: Gluconokinase | ATP + D-Gluconate -> 6-Phospho-D-gluconate + ADP + H+ | cytosol | 2.7.1.12 | WP_026703040.1 or WP_051302388.1 | -
2DGLCNRy: 2-dehydro-D-gluconate reductase (NADPH) | H+ + NADPH + 2-Dehydro-D-gluconate -> D-Gluconate + NADP+ | cytosol | 1.1.1.215 | WP_026699593.1 | -
AB6PGH: Arbutin 6-phosphate glucohydrolase | Arbutin 6-phosphate + H2O -> D-Glucose 6-phosphate + Hydroquinone | cytosol | 3.2.1.86 | WP_026701979.1 or WP_026702638.1 | -
PGMT: Phosphoglucomutase | D-Glucose 1-phosphate <-> D-Glucose 6-phosphate | cytosol | 5.4.2.5 | WP_026701803.1 or WP_026702612.1 | -
ACACCT: Acetyl-CoA:acetoacetyl-CoA transferase | Acetoacetate + Acetyl-CoA -> Acetoacetyl-CoA + Acetate | cytosol | 2.8.3.8 | WP_026701960.1 and WP_035711358.1 | -
ADNUC: Adenosine hydrolase | Adenosine + H2O -> Adenine + D-Ribose | cytosol | 3.2.2.8 | WP_026699570.1 | -
RBK: Ribokinase | ATP + D-Ribose -> ADP + H+ + Alpha-D-Ribose 5-phosphate | cytosol | 2.7.1.15 | WP_026702144.1 or WP_051302386.1 | -
PPM: Phosphopentomutase | Alpha-D-Ribose 1-phosphate <-> Alpha-D-Ribose 5-phosphate | cytosol | 5.4.2, 5.4.2.2, 5.4.2.7 | WP_026699536.1 or WP_026700210.1 | -
ALCD1: Alcohol dehydrogenase (methanol) | Methanol + NAD+ <-> Formaldehyde + H+ + NADH | cytosol | 1.1.1.244 | WP_026700631.1 | -
ALCD19: Alcohol dehydrogenase (glycerol) | D-Glyceraldehyde + H+ + NADH <-> Glycerol + NAD+ | cytosol | 1.1.1.72 | WP_026699752.1 | -
GLYCDx: Glycerol dehydrogenase | Glycerol + NAD+ -> Dihydroxyacetone + H+ + NADH | cytosol | 1.1.1.6 | - | -
GLYK: Glycerol kinase | ATP + Glycerol -> ADP + Glycerol 3-phosphate + H+ | cytosol | 2.7.1.30 | WP_026702505.1 | -
ALCD4: Alcohol dehydrogenase (butanol) | NAD+ + Butanol <-> Butanal + H+ + NADH | cytosol | 1.1.1, 1.1.1.- | WP_026699752.1 or WP_026700631.1 | -
ALDD4: Aldehyde dehydrogenase (butanal, NAD) | Butanal + H2O + NAD+ -> Butyrate (n-C4:0) + 2 H+ + NADH | cytosol | - | WP_026702174.1 or WP_026703022.1 | -
BUTCT: Acetyl-CoA:butyrate-CoA transferase | Acetyl-CoA + Butyrate (n-C4:0) -> Acetate + Butanoyl-CoA | cytosol | 2.8.3.8 | (WP_026701960.1 and WP_035711358.1) or (WP_026702062.1 and WP_035711358.1) | -
FAO4: Fatty acid oxidation (Butanoyl-CoA ) | Butanoyl-CoA + FAD + H2O + NAD+ -> Acetoacetyl-CoA + FADH2 + H+ + NADH | cytosol | - | - | -
ALDD3y: Aldehyde dehydrogenase (propanal, NADP) | H2O + NADP+ + Propanal -> 2 H+ + NADPH + Propionate (n-C3:0) | cytosol | - | WP_026701537.1 | -
ACCOAL: Acetate-CoA ligase (ADP-forming) | ATP + CoA + Propionate (n-C3:0) -> ADP + Phosphate + Propanoyl-CoA | cytosol | 6.2.1.13 | WP_026700472.1 | -
MCITS: 2-methylcitrate synthase | H2O + Oxaloacetate + Propanoyl-CoA -> 2-Methylcitrate + CoA + H+ | cytosol | 2.3.3.5 | WP_026701881.1 | -
MCITD: 2-methylcitrate dehydratase | 2-Methylcitrate -> Cis-2-Methylaconitate + H2O | cytosol | 4.2.1.79 | WP_026701880.1 | -
MICITDr: 2-methylisocitrate dehydratase | Cis-2-Methylaconitate + H2O <-> Methylisocitrate | cytosol | 4.2.1.99 | WP_026701232.1 | -
MCITL2: Methylisocitrate lyase | Methylisocitrate <-> Pyruvate + Succinate | cytosol | 4.1.3.30 | WP_026701879.1 | -
DDPGALA: 2-dehydro-3-deoxy-6-phosphogalactonate aldolase | 2-Dehydro-3-deoxy-D-galactonate 6-phosphate <-> Glyceraldehyde 3-phosphate + Pyruvate | cytosol | 4.1.2.55 | - | -
TGBPA: Tagatose-bisphosphate aldolase | D-Tagatose 1,6-biphosphate <-> Dihydroxyacetone phosphate + Glyceraldehyde 3-phosphate | cytosol | 4.1.2.40 | - | -
RMPA: Rhamnulose-1-phosphate aldolase | L-Rhamnulose 1-phosphate <-> Dihydroxyacetone phosphate + L-Lactaldehyde | cytosol | 4.1.2.19 | - | -
LCADi: Lactaldehyde dehydrogenase | H2O + L-Lactaldehyde + NAD+ -> 2 H+ + L-Lactate + NADH | cytosol | 1.2.1.22 | WP_026699676.1 or WP_026701537.1 or WP_026702174.1 or WP_026703022.1 | -
LCARS: Lacaldehyde reductase (S-propane-1,2-diol forming) | H+ + L-Lactaldehyde + NADH <-> (S)-Propane-1,2-diol + NAD+ | cytosol | 1.1.1.77 | WP_026700631.1 or WP_035710422.1 | -
OCOAT2r: 3-oxoacid CoA-transferase (Succinyl-CoA: 3-methylbutanoate) | Succinyl-CoA + 3-Methylbutanoic acid <-> Succinate + Isovaleryl-CoA | cytosol | - | - | -
VOR1b: 4-methyl-2-oxopentaoate dehydrogenase (ferredoxin) | 4-Methyl-2-oxopentanoate + CoA + Ferredoxin (oxidized form 4:2) <-> CO2 + H+ + Isovaleryl-CoA + Ferredoxin (reduced form 4:2) | cytosol | - | - | -
VOR3b: 3-methyl-2-oxopentanoate dehydrogenase (ferredoxin) | (S)-3-Methyl-2-oxopentanoate + CoA + Ferredoxin (oxidized form 4:2) <-> CO2 + H+ + 2-Methylbutanoyl-CoA + Ferredoxin (reduced form 4:2) | cytosol | - | - | -
PPCSCT: Propanoyl-CoA: succinate CoA-transferase | Propanoyl-CoA + Succinate -> Propionate (n-C3:0) + Succinyl-CoA | cytosol | 2.8.3.1 | WP_026702237.1 | -
PPAKr: Propionate kinase | ADP + Propanoyl phosphate <-> ATP + Propionate (n-C3:0) | cytosol | 2.7.2.15 | WP_026701388.1 | -
MMM2: Methylmalonyl-CoA mutase | Succinyl-CoA -> (R)-Methylmalonyl-CoA | cytosol | 5.4.99.2 | WP_026701938.1 | -
MME: Methylmalonyl-CoA epimerase | (R)-Methylmalonyl-CoA <-> (S)-Methylmalonyl-CoA | cytosol | 5.1.99.1 | WP_026702768.1 | -
MMCD: Methylmalonyl-CoA decarboxylase | H+ + (S)-Methylmalonyl-CoA -> CO2 + Propanoyl-CoA | cytosol | 4.1.1.9 | - | -
PTA2: Phosphate acetyltransferase | Phosphate + Propanoyl-CoA -> CoA + Propanoyl phosphate | cytosol | 2.3.1.8 | WP_026703004.1 | -
ALLTAMH: Allantoate amidohydrolase | Allantoate + 2 H+ + 2 H2O -> CO2 + 2 Ammonium + (-)-Ureidoglycolate | cytosol | 3.5.3.9 | WP_026701504.1 or WP_026702563.1 | -
ALTRH: Altronate hydrolase | D-Altronate -> 2-Dehydro-3-deoxy-D-gluconate + H2O | cytosol | 4.2.1.7 | WP_026701891.1 | -
DDGLK: 2-dehydro-3-deoxygluconokinase | 2-Dehydro-3-deoxy-D-gluconate + ATP -> 2-Dehydro-3-deoxy-D-gluconate 6-phosphate + ADP + H+ | cytosol | 2.7.1.45 | WP_026699610.1 | -
AMANK: N-acetyl-D-mannosamine kinase | N-Acetyl-D-mannosamine + ATP -> N-Acetyl-D-mannosamine 6-phosphate + ADP + H+ | cytosol | 2.7.1.60 | WP_026700705.1 | -
AMANAPEr: N-acetylmannosamine 6-phosphate epimerase | N-Acetyl-D-mannosamine 6-phosphate <-> N-Acetyl-D-glucosamine 6-phosphate | cytosol | 5.1.3.9 | WP_035712318.1 | -
AGDC: N-acetylglucosamine-6-phosphate deacetylase | N-Acetyl-D-glucosamine 6-phosphate + H2O -> Acetate + D-Glucosamine 6-phosphate | cytosol | 3.5.1.25 | WP_026699605.1 | -
G6PDA: Glucosamine-6-phosphate deaminase | D-Glucosamine 6-phosphate + H2O -> D-Fructose 6-phosphate + Ammonium | cytosol | 3.5.99.6 | WP_026699534.1 or WP_051302001.1 | -
M1PD: Mannitol-1-phosphate 5-dehydrogenase | D-Mannitol 1-phosphate + NAD+ <-> D-Fructose 6-phosphate + H+ + NADH | cytosol | 1.1.1.17 | WP_026702476.1 | -
MAN6PI: Mannose-6-phosphate isomerase | D-Mannose 6-phosphate <-> D-Fructose 6-phosphate | cytosol | 5.3.1.8 | WP_026700753.1 or WP_026703324.1 | -
SBTPD: Sorbitol-6-phosphate dehydrogenase | NAD+ + D-Sorbitol 6-phosphate <-> D-Fructose 6-phosphate + H+ + NADH | cytosol | 1.1.1.140 | WP_026702450.1 | -
ARABDI: L-fucose isomerase | D Arabinose <-> D-Ribulose | cytosol | 5.3.1.3 | WP_026701134.1 | -
ARAI: L-arabinose isomerase | L-Arabinose <-> L-Ribulose | cytosol | 5.3.1.4 | WP_026702432.1 | -
RBK_L1: L-ribulokinase (L-ribulose) | ATP + L-Ribulose -> ADP + H+ + L-Ribulose 5-phosphate | cytosol | 2.7.1.16 | WP_035710849.1 or WP_084414244.1 | -
RBP4E: L-ribulose-phosphate 4-epimerase | L-Ribulose 5-phosphate <-> D-Xylulose 5-phosphate | cytosol | 5.1.3.4 | WP_026701196.1 | -
ARGDr: Arginine deiminase | L-Arginine + H2O -> L-Citrulline + Ammonium | cytosol | 3.5.3.6 | WP_026699896.1 | -
BGLA1: 6-phospho-beta-glucosidase | H2O + 6pgg c -> D-Glucose 6-phosphate + D-Glucose | cytosol | - | WP_026701979.1 or WP_026702638.1 | -
XYLI2: Xylose isomerase | D-Glucose <-> D-Fructose | cytosol | 5.3.1.5 | WP_026699691.1 | -
HEX7: Hexokinase (D-fructose:ATP) | ATP + D-Fructose -> ADP + D-Fructose 6-phosphate + H+ | cytosol | 2.7.1.4 | WP_026702622.1 | -
CDGUNPD: 3,5-cyclic-nucleotide phosphodiesterase | H2O + Cyclic diguanosine monophosphate -> H+ + 5-Phosphoguanylyl(3->5)guanosine | cytosol | - | WP_026699583.1 or WP_026699886.1 or WP_026700757.1 or WP_026702017.1 or WP_026702759.1 or WP_051302852.1 | -
CYTDH: Cytidine hydrolase | Cytidine + H2O -> Cytosine + D-Ribose | cytosol | 3.2.2.8 | WP_026699570.1 or WP_026701781.1 | -
DRBK: Deoxyribokinase | ATP + Deoxyribose -> 2-Deoxy-D-ribose 5-phosphate + ADP + H+ | cytosol | 2.7.1.15 | WP_026702144.1 or WP_035712015.1 or WP_051302386.1 | -
DRPA: Deoxyribose-phosphate aldolase | 2-Deoxy-D-ribose 5-phosphate -> Acetaldehyde + Glyceraldehyde 3-phosphate | cytosol | 4.1.2.4 | WP_026700345.1 | -
ALDD2x: Aldehyde dehydrogenase (acetaldehyde, NAD) | Acetaldehyde + H2O + NAD+ -> Acetate + 2 H+ + NADH | cytosol | 1.2.1.5 | WP_026699997.1 or WP_026701537.1 or WP_026702174.1 or WP_026702652.1 or WP_026703022.1 or WP_035709777.1 | -
ALDD2y: Aldehyde dehydrogenase (acetaldehyde, NADP) | Acetaldehyde + H2O + NADP+ -> Acetate + 2 H+ + NADPH | cytosol | 1.2.1.5 | WP_026701537.1 or WP_026701576.1 | -
PPM2: Phosphopentomutase 2 (deoxyribose) | 2-Deoxy-D-ribose 1-phosphate <-> 2-Deoxy-D-ribose 5-phosphate | cytosol | 5.4.2.7 | WP_026700210.1 | -
FRUK: Fructose-1-phosphate kinase | ATP + D-Fructose 1-phosphate -> ADP + D-Fructose 1,6-bisphosphate + H+ | cytosol | 2.7.1.56 | WP_026699566.1 or WP_026701346.1 | -
GALCTD: Galactarate dehydratase | D-Galactarate -> 5-Dehydro-4-deoxy-D-glucarate + H2O | cytosol | 4.2.1.42 | WP_026699502.1 | -
GLCRAL: 5-dehydro-4-deoxyglucarate aldolase | 5-Dehydro-4-deoxy-D-glucarate -> 2-Hydroxy-3-oxopropanoate + Pyruvate | cytosol | 4.1.2.20 | - | -
TRSARr: Tartronate semialdehyde reductase | 2-Hydroxy-3-oxopropanoate + H+ + NADH <-> (R)-Glycerate + NAD+ | cytosol | 1.1.1.60 | WP_026699955.1 or WP_026703356.1 or WP_084414233.1 | -
GALCTND: Galactonate dehydratase | D-Galactonate -> 2-Dehydro-3-deoxy-D-galactonate + H2O | cytosol | 4.2.1.6 | WP_026701215.1 | -
DDGALK: 2-dehydro-3-deoxygalactonokinase | 2-Dehydro-3-deoxy-D-galactonate + ATP -> 2-Dehydro-3-deoxy-D-galactonate 6-phosphate + ADP + H+ | cytosol | 2.7.1.58 | - | -
GALS3: A-galactosidase (melibiose) | H2O + Melibiose -> D-Galactose + D-Glucose | cytosol | 3.2.1.22 | WP_026701210.1 or WP_026702694.1 or WP_051302720.1 | -
GALKr: Galactokinase | ATP + D-Galactose <-> ADP + Alpha-D-Galactose 1-phosphate + H+ | cytosol | 2.7.1.6 | WP_026702135.1 | -
UGLT: UDPglucose--hexose-1-phosphate uridylyltransferase | Alpha-D-Galactose 1-phosphate + UDPglucose <-> D-Glucose 1-phosphate + UDPgalactose | cytosol | 2.7.7.12 | - | -
UDPG4E: UDPglucose 4-epimerase | UDPglucose <-> UDPgalactose | cytosol | 5.1.3.2 | WP_026699776.1 or WP_026701547.1 or WP_026703234.1 | -
GLCRD: Glucarate dehydratase | D-Glucarate -> 5-Dehydro-4-deoxy-D-glucarate + H2O | cytosol | 4.2.1.40 | WP_026701538.1 | -
GLTPD: Galactitol-1-phosphate dehydrogenase | Galactitol 1-phosphate + NAD+ <-> H+ + NADH + D-Tagatose 6-phosphate | cytosol | 1.1.1.251, 1.1.1. | WP_026703142.1 | -
PFK_2: Phosphofructokinase | ATP + D-Tagatose 6-phosphate -> ADP + H+ + D-Tagatose 1,6-biphosphate | cytosol | 2.7.1.56 | WP_026701405.1 or WP_051301984.1 | -
GUI1: Glucuronate isomerase (D-glucuronate) | D-Glucuronate <-> D-Fructuronate | cytosol | 5.3.1.12 | WP_026702606.1 | -
MANAO: Mannonate oxidoreductase | D-Mannonate + NAD+ <-> D-Fructuronate + H+ + NADH | cytosol | 1.1.1.57 | - | -
GUI2: Glucuronate isomerase (D-galacturonate) | D-Galacturonate <-> D-Tagaturonate | cytosol | 5.3.1.12 | WP_026702606.1 | -
TAGURr: Tagaturonate reductase | D-Altronate + NAD+ <-> H+ + NADH + D-Tagaturonate | cytosol | 1.1.1.58 | WP_051302548.1 | -
HADPCOADH3: 3-hydroxyadipyl-CoA dehydrogenase (NAD+) | (3S)-3-Hydroxyadipyl-CoA + NAD+ <-> H+ + NADH + 3-Oxoadipyl-CoA | cytosol | 1.1.1.35 | WP_026701972.1 | -
HPYRRx: Hydroxypyruvate reductase (NADH) | H+ + Hydroxypyruvate + NADH -> (R)-Glycerate + NAD+ | cytosol | 1.1.1.81 | WP_026699498.1 or WP_026699593.1 | -
HPYRRy: Hydroxypyruvate reductase (NADPH) | H+ + Hydroxypyruvate + NADPH -> (R)-Glycerate + NADP+ | cytosol | 1.1.1.81 | WP_026699593.1 | -
HXCT: Acetyl-CoA:hexanoate-CoA transferase | Acetyl-CoA + Hexanoate (n-C6:0) -> Acetate + Hexanoyl-CoA (n-C6:0CoA) | cytosol | 2.8.3.8 | (WP_026701960.1 and WP_035711358.1) or (WP_026702062.1 and WP_035711358.1) | -
INOSR: Ketoinositol reductase | Myo-Inositol + NADP+ <-> H+ + NADPH + 2-Inosose | cytosol | - | WP_026699716.1 or WP_026699815.1 | -
LACZ: B-galactosidase | H2O + Lactose -> D-Galactose + D-Glucose | cytosol | 3.2.1.23 | WP_026699678.1 or WP_026701288.1 | -
MALDDH: Malate decarboxylating oxidoreductase (decarboxylating) | D-Malate + NAD+ -> CO2 + NADH + Pyruvate | cytosol | 1.1.1.83 | WP_026699591.1 or WP_026699780.1 | -
MLTG5: Maltodextrin glucosidase (maltoheptaose) | H2O + Maltoheptaose -> D-Glucose + Maltohexaose | cytosol | 3.2.1.20 | WP_051302720.1 | -
MLTG4: Maltodextrin glucosidase (maltohexaose) | H2O + Maltohexaose -> D-Glucose + Maltopentaose | cytosol | 3.2.1.20 | WP_051302720.1 | -
MLTG3: Maltodextrin glucosidase (maltopentaose) | H2O + Maltopentaose -> D-Glucose + Maltotetraose | cytosol | 3.2.1.74 | WP_051302720.1 | -
MLTG2: Maltodextrin glucosidase (maltotetraose) | H2O + Maltotetraose -> D-Glucose + Maltotriose | cytosol | - | WP_051302720.1 | -
AMALT1: Amylomaltase (maltotriose) | Maltose + Maltotriose -> D-Glucose + Maltotetraose | cytosol | 2.4.1.25 | - | -
MLTG1: Maltodextrin glucosidase (maltotriose) | H2O + Maltotriose -> D-Glucose + Maltose | cytosol | 3.2.1.20 | WP_051302720.1 | -
MNNH: D-mannonate hydrolyase | D-Mannonate -> 2-Dehydro-3-deoxy-D-gluconate + H2O | cytosol | 4.2.1.8 | WP_026702515.1 | -
PGLYCP: Phosphoglycolate phosphatase | 2-Phosphoglycolate + H2O -> Glycolate + Phosphate | cytosol | 3.1.3.18 | WP_026700702.1 or WP_026702612.1 or WP_026703258.1 or WP_035709762.1 | -
GLYCTO2: Glycolate oxidase | Glycolate + Ubiquinone-8 -> Glyoxylate + Ubiquinol-8 | cytosol | - | WP_026699655.1 and WP_026699656.1 and WP_026699657.1 | -
GLYCTO3: Glycolate oxidase | Glycolate + Menaquinone 8 -> Glyoxylate + Menaquinol 8 | cytosol | - | WP_026699655.1 and WP_026699656.1 and WP_026699657.1 | -
GLYCTO4: Glycolate oxidase | 2-Demethylmenaquinone 8 + Glycolate -> 2-Demethylmenaquinol 8 + Glyoxylate | cytosol | - | WP_026699655.1 and WP_026699656.1 and WP_026699657.1 | -
PMANM: Phosphomannomutase | D-Mannose 1-phosphate <-> D-Mannose 6-phosphate | cytosol | 5.4.2.8 | WP_026700478.1 | -
MN6PP: Mannose 6-phosphate phosphatase | H2O + D-Mannose 6-phosphate -> D-Mannose + Phosphate | cytosol | - | WP_026700573.1 | -
HEX4: Hexokinase (D-mannose:ATP) | ATP + D-Mannose -> ADP + H+ + D-Mannose 6-phosphate | cytosol | 2.7.1.7 | - | -
RMI: L-rhamnose isomerase | L-Rhamnose <-> L-Rhamnulose | cytosol | 5.3.1.14 | WP_026702448.1 | -
RMK: Rhamnulokinase | ATP + L-Rhamnulose -> ADP + H+ + L-Rhamnulose 1-phosphate | cytosol | 2.7.1.5 | WP_035711758.1 | -
TAUDO: Taurine dioxygenase | 2-Oxoglutarate + O2 + Taurine -> Aminoacetaldehyde + CO2 + H+ + Sulfite + Succinate | cytosol | 1.14.11.17 | - | -
TRE6PH: Trehalose-6-phosphate hydrolase | H2O + Alpha,alpha'-Trehalose 6-phosphate -> D-Glucose 6-phosphate + D-Glucose | cytosol | 3.2.1.93 | WP_026701500.1 | -
TREH: Alpha,alpha-trehalase | H2O + Trehalose -> 2 D-Glucose | cytosol | 3.2.1.28 | - | -
TREHpp: Alpha,alpha-trehalase (periplasm) | H2O + Trehalose -> 2 D-Glucose | periplasm | 3.2.1.28 | - | -
URIH: Uridine hydrolase | H2O + Uridine -> D-Ribose + Uracil | cytosol | 3.2.2.3 | WP_026699570.1 or WP_026701781.1 | -
XYLI1: Xylose isomerase | D-Xylose <-> D-Xylulose | cytosol | 5.3.1.5 | WP_026699691.1 | -
XYLK: Xylulokinase | ATP + D-Xylulose -> ADP + H+ + D-Xylulose 5-phosphate | cytosol | 2.7.1.17 | WP_026699690.1 or WP_026703040.1 or WP_026703149.1 or WP_084414244.1 | -
XYLK2: L-xylulokinase | ATP + L-Xylulose -> ADP + H+ + L-Xylulose 5-phosphate | cytosol | 2.7.1.53 | - | -
X5PL3E: L-xylulose 5-phosphate 3-epimerase | L-Xylulose 5-phosphate -> L-Ribulose 5-phosphate | cytosol | 5.1.3.22 | WP_026701196.1 | -

Genes: WP_026699593.1, WP_026702514.1, WP_026702604.1, WP_026701979.1, WP_026702638.1, WP_026701960.1, WP_035711358.1, WP_026700472.1, WP_026699570.1, WP_026699605.1, WP_026700631.1, WP_026699752.1, WP_026699997.1, WP_026701537.1, WP_026702174.1, WP_026702652.1, WP_026703022.1, WP_035709777.1, WP_026701576.1, WP_026701504.1, WP_026702563.1, WP_026701891.1, WP_035712318.1, WP_026700705.1, WP_026701134.1, WP_026702432.1, WP_026699896.1, WP_026702062.1, WP_026699583.1, WP_026699886.1, WP_026700757.1, WP_026702017.1, WP_026702759.1, WP_051302852.1, WP_026701781.1, WP_026699610.1, WP_026702144.1, WP_035712015.1, WP_051302386.1, WP_026700345.1, WP_026699566.1, WP_026701346.1, WP_026699534.1, WP_051302001.1, WP_026699502.1, WP_026701215.1, WP_026702135.1, WP_026701210.1, WP_026702694.1, WP_051302720.1, WP_026701538.1, WP_026703142.1, WP_026699655.1, WP_026699656.1, WP_026699657.1, WP_026702505.1, WP_026703040.1, WP_051302388.1, WP_026702606.1, WP_026701972.1, WP_026702622.1, WP_026699498.1, WP_026699716.1, WP_026699815.1, WP_026699678.1, WP_026701288.1, WP_026699676.1, WP_035710422.1, WP_026702476.1, WP_026699591.1, WP_026699780.1, WP_026700753.1, WP_026703324.1, WP_026701880.1, WP_026701879.1, WP_026701881.1, WP_026701232.1, WP_026702768.1, WP_026701938.1, WP_026700573.1, WP_026702515.1, WP_026701405.1, WP_051301984.1, WP_026700702.1, WP_026702612.1, WP_026703258.1, WP_035709762.1, WP_026701803.1, WP_026700478.1, WP_026701388.1, WP_026702237.1, WP_026699536.1, WP_026700210.1, WP_026703004.1, WP_035710849.1, WP_084414244.1, WP_026701196.1, WP_026702448.1, WP_035711758.1, WP_026702450.1, WP_051302548.1, WP_026701500.1, WP_026699955.1, WP_026703356.1, WP_084414233.1, WP_026699776.1, WP_026701547.1, WP_026703234.1, WP_026699691.1, WP_026699690.1, WP_026703149.1